Starch and sucrose metabolism in Corynebacterium provencense DSM 101074
Subsystem of AGORA2 Corynebacterium provencense DSM 101074, a genome-scale metabolic model of Corynebacterium provencense DSM 101074, version 2.01. It holds 3 reactions and 3 genes.

- cellobiose + H2O => 2 D-glucose in the cytosol. 1,4-beta-D-Glucan glucohydrolase (EC 3.2.1.21), encoded by BN3906_RS05445.
- H2O + Maltose => 2 D-glucose in the cytosol. Alpha-Glucosidase (EC 3.2.1.20), encoded by BN3906_RS13650.
- D-Glucose 6-phosphate + UDPglucose => H+ + alpha,alpha-Trehalose 6-phosphate + UDP in the cytosol. alpha,alpha-trehalose-phosphate synthase (UDP-forming) (EC 2.4.1.15), encoded by BN3906_RS05555.